L-tryptophan biosynthesis in Priestia koreensis

Class: Amino-acid biosynthesis. Proteins placed by automatic annotation (unreviewed entries).

Sub-pathway: L-tryptophan from chorismate
Step 1 of 5: anthranilate synthase (EC 4.1.3.27). Genes: trpE (AMD01_18285, A0A0M0KVA0), trpE (AMD01_15365, A0A0M0KZR2)
  chorismate + L-glutamine = anthranilate + pyruvate + L-glutamate + H(+) [RHEA:21732]
Step 2 of 5: anthranilate phosphoribosyltransferase (EC 2.4.2.18). Genes: trpD (AMD01_15370, A0A0M0L0B8)
  N-(5-phospho-beta-D-ribosyl)anthranilate + diphosphate = 5-phospho-alpha-D-ribose 1-diphosphate + anthranilate [RHEA:11768]
Step 3 of 5: phosphoribosylanthranilate isomerase (EC 5.3.1.24). Genes: trpF (AMD01_15380, A0A0M0KZ55)
  N-(5-phospho-beta-D-ribosyl)anthranilate = 1-(2-carboxyphenylamino)-1-deoxy-D-ribulose 5-phosphate [RHEA:21540]
Step 4 of 5: indole-3-glycerol-phosphate synthase (EC 4.1.1.48). Genes: trpC (AMD01_15375, A0A0M0KZ73)
  1-(2-carboxyphenylamino)-1-deoxy-D-ribulose 5-phosphate + H(+) = (1S,2R)-1-C-(indol-3-yl)glycerol 3-phosphate + CO2 + H2O [RHEA:23476]
Step 5 of 5: tryptophan synthase (EC 4.2.1.20). Genes: trpB (AMD01_15385, A0A0M0KZ57), trpA (AMD01_15390, A0A0M0KZR7)
  (1S,2R)-1-C-(indol-3-yl)glycerol 3-phosphate + L-serine = D-glyceraldehyde 3-phosphate + L-tryptophan + H2O [RHEA:10532]
